MapMan bin: DNA damage response > DNA repair mechanisms > base excision repair (BER) > apurinic/apyrimidinic (AP) endonuclease activities > APE2 AP-endonuclease
Species: Chondrus crispus
Database: MapMan bin assignment (Mercator4 X4, Ensembl Plants 39)
Identifier: 14.5.2.10.2
Parent bin: DNA damage response > DNA repair mechanisms > base excision repair (BER) > apurinic/apyrimidinic (AP) endonuclease activities

Genes assigned to this bin (1):
- CHC_T00000985001 (hypothetical protein)
